# Nutrient uptake > nitrogen assimilation > ammonium assimilation > glutamine synthetase activities > plastidial glutamine synthetase (GLN2)

Organism: Glycine max
Source: MapMan bin assignment (MapMan store resource 533)

Genes assigned to this bin (2):
- GS-2 (glutamine synthetase precursor)
- LOC100780873 (glutamine synthetase leaf isozyme, chloroplastic)

Identifier: 25.1.4.1.2
Parent bin: Nutrient uptake > nitrogen assimilation > ammonium assimilation > glutamine synthetase activities
